Pathway: Riboflavin metabolism - Acinetobacter calcoaceticus
KEGG pathway acal00740
Organism: Acinetobacter calcoaceticus (Prokaryotes > Bacteria > other Gammaproteobacteria > Acinetobacter)
Projected from a reference pathway through KEGG orthologs, so not all of it need apply to this organism.
Class: Metabolism > Metabolism of cofactors and vitamins

[Riboflavin biosynthesis, plants and bacteria, GTP => riboflavin/FMN/FAD (module M00125, partly present)]
1. GTP => 2,5-Diamino-6-(5-phospho-D-ribosylamino)pyrimidin-4(3H)-one. GTP + 4 H2O <=> Formate + 2,5-Diamino-6-(5-phospho-D-ribosylamino)pyrimidin-4(3H)-one + 2 Orthophosphate (R00425, EC 3.5.4.25). Catalysed by GTP cyclohydrolase II: BUM88_17520; 3,4-dihydroxy 2-butanone 4-phosphate synthase / GTP cyclohydrolase II: BUM88_19135.
2. 2,5-Diamino-6-(5-phospho-D-ribosylamino)pyrimidin-4(3H)-one => 5-Amino-6-(5'-phosphoribosylamino)uracil. 2,5-Diamino-6-(5-phospho-D-ribosylamino)pyrimidin-4(3H)-one + H2O <=> 5-Amino-6-(5'-phosphoribosylamino)uracil + Ammonia (R03459, EC 3.5.4.26). Catalysed by diaminohydroxyphosphoribosylaminopyrimidine deaminase / 5-amino-6-(5-phosphoribosylamino)uracil reductase: BUM88_01025.
3. 5-Amino-6-(5'-phosphoribosylamino)uracil => 5-Amino-6-(5'-phospho-D-ribitylamino)uracil. 5-Amino-6-(5'-phospho-D-ribitylamino)uracil + NADP+ <=> 5-Amino-6-(5'-phosphoribosylamino)uracil + NADPH + H+ (R03458, EC 1.1.1.193). Catalysed by diaminohydroxyphosphoribosylaminopyrimidine deaminase / 5-amino-6-(5-phosphoribosylamino)uracil reductase: BUM88_01025.
4. 5-Amino-6-(5'-phospho-D-ribitylamino)uracil => 5-Amino-6-(1-D-ribitylamino)uracil. Reaction R07280. No gene is listed for this step.
5. New starting compound: D-Ribulose 5-phosphate => L-3,4-Dihydroxybutan-2-one 4-phosphate. D-Ribulose 5-phosphate <=> L-3,4-Dihydroxybutan-2-one 4-phosphate + Formate (R07281, EC 4.1.99.12). Catalysed by 3,4-dihydroxy 2-butanone 4-phosphate synthase: BUM88_03915; 3,4-dihydroxy 2-butanone 4-phosphate synthase / GTP cyclohydrolase II: BUM88_19135.
6. 5-Amino-6-(1-D-ribitylamino)uracil + L-3,4-Dihydroxybutan-2-one 4-phosphate => 6,7-Dimethyl-8-(D-ribityl)lumazine. 5-Amino-6-(1-D-ribitylamino)uracil + L-3,4-Dihydroxybutan-2-one 4-phosphate <=> 6,7-Dimethyl-8-(D-ribityl)lumazine + 2 H2O + Orthophosphate (R04457, EC 2.5.1.78). Catalysed by 6,7-dimethyl-8-ribityllumazine synthase: BUM88_19140.
7. 6,7-Dimethyl-8-(D-ribityl)lumazine => Riboflavin. 2 6,7-Dimethyl-8-(D-ribityl)lumazine <=> Riboflavin + 5-Amino-6-(1-D-ribitylamino)uracil (R00066, EC 2.5.1.9). Catalysed by riboflavin synthase: BUM88_01035.
8. Riboflavin => FMN. ATP + Riboflavin <=> ADP + FMN (R00549, EC 2.7.1.26). Catalysed by riboflavin kinase / FMN adenylyltransferase: BUM88_00030.
9. FMN => FAD. ATP + FMN <=> Diphosphate + FAD (R00161, EC 2.7.7.2). Catalysed by riboflavin kinase / FMN adenylyltransferase: BUM88_00030.

[Further reactions]
FMN => Reduced FMN. Reduced FMN + NAD+ <=> FMN + NADH + H+ (R05705, EC 1.5.1.36). Catalysed by 4-hydroxyphenylacetate 3-hydroxylase, reductase component: BUM88_10670.
FMN => Reduced FMN. Reduced FMN + NADP+ <=> FMN + NADPH + H+ (R05706, EC 1.5.1.38). Catalysed by FMN reductase: BUM88_18700.
Riboflavin => Reduced riboflavin. Reduced riboflavin + NAD+ <=> Riboflavin + NADH + H+ (R09750, EC 1.5.1.36). Catalysed by 4-hydroxyphenylacetate 3-hydroxylase, reductase component: BUM88_10670.
FAD => FADH2. FADH2 + NAD+ <=> FAD + NADH + H+ (R09748, EC 1.5.1.36). Catalysed by 4-hydroxyphenylacetate 3-hydroxylase, reductase component: BUM88_10670.
Dimethylallyl diphosphate => Dimethylallyl phosphate. Dimethylallyl diphosphate + H2O <=> Dimethylallyl phosphate + Orthophosphate (R12896, EC 3.6.1.-). Catalysed by ADP-ribose diphosphatase: BUM88_01160.
Prenol => Dimethylallyl phosphate. Prenol + ATP <=> Dimethylallyl phosphate + ADP (R12897, EC 2.7.1.-). Catalysed by hydroxyethylthiazole kinase: BUM88_11940.
